L-methionine biosynthesis via salvage pathway in Caloramator mitchellensis

Class: Amino-acid biosynthesis. Proteins placed by automatic annotation (unreviewed entries).

Sub-pathway: L-methionine from S-methyl-5-thio-alpha-D-ribose 1-phosphate
Step 1 of 6: S-methyl-5-thioribose-1-phosphate isomerase (EC 5.3.1.23). Genes: mtnA (ABG79_00282, A0A0R3K5A6)
  5-(methylsulfanyl)-alpha-D-ribose 1-phosphate = 5-(methylsulfanyl)-D-ribulose 1-phosphate [RHEA:19989]

Not placed at a step:
Other members. Genes: mtnN (ABG79_01537, A0A0R3JU59)
